Lipoprotein biosynthesis (signal peptide cleavage) in Caulobacter vibrioides NA1000

Class: Protein modification. Proteins placed by automatic annotation (unreviewed entries).

Other members. Genes: lspA (CCNA_00736, A0A0H3C7N8)
